bile acid biosynthesis, neutral pathway in Chlorella ohadii
Subsystem of Chlorella Ohadii GEM (fayazsoleymani/c_ohadii_GEM), a genome-scale metabolic model of Chlorella ohadii. It holds 3 reactions and 5 genes.

reaction | equation | compartment | EC | gene rule | PMID
RXN-9844: (25R)-3alpha,7alpha-dihydroxy-5beta-cholestan-26-al 26-hydroxylase | (25R)-3alpha,7alpha-dihydroxy-5beta-cholestan-26-al + oxygen + H+ + 2 Reduced-adrenal-ferredoxins -> (25R)-3alpha,7alpha-dihydroxy-5-beta-cholestanate + H2O + 2 Oxidized-adrenal-ferredoxins | cytoplasm | - | KAI7838277.1 or KAI7843054.1 or KAI7843680.1 or KAI7845087.1 | -
RXN-9798: (25S)-3alpha,7alpha,12alpha-trihydroxy-5beta-cholestanoyl-CoA dehydrogenase;peroxisomal acyl-coenzyme A oxidase | Acceptor + (25S)-3alpha,7alpha,12alpha-trihydroxy-5beta-cholestanoyl-CoA -> (24E)-3alpha,7alpha,12alpha-trihydroxy-5beta-cholest-24-enoyl-CoA + Donor-H2 | peroxisome | - | KAI7839891.1 | -
RXN-9846: (25S)-3alpha,7alpha-dihydroxy-5beta-cholestanoyl-CoA dehydrogenase | Acceptor + (25S)-3alpha,7alpha-dihydroxy-5beta-cholestanoyl-CoA -> (24E)-3alpha,7alpha-dihydroxy-5beta-cholest-24-enoyl-CoA + Donor-H2 | peroxisome | - | KAI7839891.1 | -